Organism: Nicoletella semolina. Proteins placed by automatic annotation (unreviewed entries).

Sub-pathway: ppGpp from GDP
Step 1 of 1: guanosine-3',5'-bis(diphosphate) 3'-diphosphatase (EC 3.1.7.2). Genes: EV693_102154 (A0A4R2NBP3)
  guanosine 3',5'-bis(diphosphate) + H2O = GDP + diphosphate + H(+) [RHEA:14253]

Pathway: ppGpp biosynthesis (purine metabolism) in Nicoletella semolina.
